Ahr Signal Transduction Pathway (SMP0108233, PW109275)

Organism: Rattus norvegicus
Category: Protein Pathway / Gene Regulatory; Cellular Response
Propagated by homology from SMP0063771

Summary
The aryl hydrocarbon receptor, known as AHR, is a normally cytosolic transcription factor that can bind to foreign compounds such as flavonoids and indoles from foods, as well as synthetic ligands including polychlorobiphenyls (PCBs) and polychlorinated dibenzo-p-dioxins (PCDD). This includes 2,3,7,8-tetrachlorodibenzodioxin (TCDD), which is the ligand shown in this pathway. AHR interacts with heat shock protein 90 (HSP90AA1), which acts as a chaperone for it. After this association, the ligand, in this case TCDD, can form a covalent bond with the complex in the cell's cytoplasm. This binding causes AHR and the rest of the complex to translocate into the nucleus of the cell. Once in the nucleus, the heat shock protein dissociates, leaving binding sites which the AHR nuclear translocator (ARNT) then binds to. Finally, the AHR/ARNT complex can interact, either directly or indirectly, with the DNA, in this case specifically a dioxin response element. With other ligands, the complex will bind to the equivalent DNA that corresponds to the genes that allow metabolism of the ligand.

Proteins
Aryl hydrocarbon receptor (Ahr, O89105); Heat shock protein HSP 90-alpha (Hsp90aa1, Q91XW0); Aryl hydrocarbon receptor nuclear translocator (Arnt, P41739)

Metabolites
2,3,7,8-tetrachlorodibenzo-p-dioxin

Reactions
1. Aryl hydrocarbon receptor (Ahr) + Heat shock protein HSP 90-alpha (Hsp90aa1) + 2,3,7,8-tetrachlorodibenzo-p-dioxin => AHR-complex-ligand (Ahr, Hsp90aa1); spontaneous; in Cytoplasm
2. AHR-complex-ligand (Hsp90aa1, Ahr) => Heat shock protein HSP 90-alpha (Hsp90aa1) + AHR-ligand (Ahr); spontaneous; in Nucleus
3. AHR-ligand (Ahr) + Aryl hydrocarbon receptor nuclear translocator (Arnt) => AHR-ligand-ARNT (Arnt, Ahr); spontaneous; in Nucleus

Regulation
AHR-ligand-ARNT (Arnt, Ahr) activates (+) Dioxin response element

References
PMID 8065918, PMID 7812217, PMID 9658193, PMID 15489334, PMID 11732320, PMID 15708368